Hopanoid biosynthesis in Burkholderia mayonis

Class: Secondary metabolite biosynthesis. Proteins placed by automatic annotation (unreviewed entries).

Other members. Genes: WS70_28725 (A0A1B4FPP4)
